L-phenylalanine degradation in Hymenobacter wooponensis

Class: Amino-acid degradation. Proteins placed by automatic annotation (unreviewed entries).

Other members. Genes: fahA (EU557_11885, A0A4Z0MMR0)
